L-proline biosynthesis in Algibacter lectus

Class: Amino-acid biosynthesis. Proteins placed by automatic annotation (unreviewed entries).

Sub-pathway: L-glutamate 5-semialdehyde from L-glutamate
Step 1 of 2: glutamate 5-kinase (EC 2.7.2.11). Genes: proB (DFQ06_2901, A0A4R8MBD0), proB (DFQ06_1433, A0A4R8MJI8)
  L-glutamate + ATP = L-glutamyl 5-phosphate + ADP [RHEA:14877]
Step 2 of 2: glutamate-5-semialdehyde dehydrogenase (EC 1.2.1.41). Genes: proA (DFQ06_2902, A0A4R8M7V2), proA (DFQ06_1432, A0A4V3HHA1)
  L-glutamate 5-semialdehyde + phosphate + NADP(+) = L-glutamyl 5-phosphate + NADPH + H(+) [RHEA:19541]

Sub-pathway: L-proline from L-glutamate 5-semialdehyde
Step 1 of 1: pyrroline-5-carboxylate reductase (EC 1.5.1.2). Genes: proC (DFQ06_1434, A0A090X733)
  L-proline + NAD(+) = (S)-1-pyrroline-5-carboxylate + NADH + 2 H(+) [RHEA:14105]
  L-proline + NADP(+) = (S)-1-pyrroline-5-carboxylate + NADPH + 2 H(+) [RHEA:14109]
Step 1 of 1: pyrroline-5-carboxylate reductase (EC 1.5.1.2). Genes: proC (DFQ06_2904, A0A4R8MCG7)
  L-proline + NADP(+) = (S)-1-pyrroline-5-carboxylate + NADPH + 2 H(+) [RHEA:14109]
  L-proline + NAD(+) = (S)-1-pyrroline-5-carboxylate + NADH + 2 H(+) [RHEA:14105]

Not placed at a step:
Other members. Genes: DFQ06_0313 (A0A4R8MGF2)
